A KEGG organism pathway
Organism: Phyllobacterium zundukense (Prokaryotes > Bacteria > Alphaproteobacteria > Phyllobacterium)
The steps and any description are KEGG's general ones. This genome's genes are matched to them by orthology.

Reaction sequence 1
Step 1: Phosphatidylethanolamine => Phosphatidyl-N-methylethanolamine. S-Adenosyl-L-methionine + Phosphatidylethanolamine <=> S-Adenosyl-L-homocysteine + Phosphatidyl-N-methylethanolamine (R02056, EC 2.1.1.17). Catalysed by phosphatidylethanolamine/phosphatidyl-N-methylethanolamine N-methyltransferase: BLM14_13445, BLM14_18555, BLM14_27085.
Step 2: Phosphatidyl-N-methylethanolamine => Phosphatidyl-N-dimethylethanolamine. S-Adenosyl-L-methionine + Phosphatidyl-N-methylethanolamine <=> S-Adenosyl-L-homocysteine + Phosphatidyl-N-dimethylethanolamine (R03424, EC 2.1.1.71). Catalysed by phosphatidylethanolamine/phosphatidyl-N-methylethanolamine N-methyltransferase: BLM14_13445, BLM14_18555, BLM14_27085.
Step 3: Phosphatidyl-N-dimethylethanolamine => Phosphatidylcholine. S-Adenosyl-L-methionine + Phosphatidyl-N-dimethylethanolamine <=> S-Adenosyl-L-homocysteine + Phosphatidylcholine (R01320, EC 2.1.1.71). Catalysed by phosphatidylethanolamine/phosphatidyl-N-methylethanolamine N-methyltransferase: BLM14_13445, BLM14_18555, BLM14_27085.

Reaction sequence 2
Step 1: Phosphatidate => CDP-diacylglycerol. CTP + Phosphatidate <=> Diphosphate + CDP-diacylglycerol (R01799, EC 2.7.7.41). Catalysed by phosphatidate cytidylyltransferase: BLM14_01330, BLM14_08230.
Step 2: CDP-diacylglycerol => Phosphatidylserine. CDP-diacylglycerol + L-Serine <=> CMP + Phosphatidylserine (R01800, EC 2.7.8.8). Catalysed by CDP-diacylglycerol---serine O-phosphatidyltransferase: BLM14_11425.
Step 3: Phosphatidylserine => Phosphatidylethanolamine. Phosphatidylserine <=> Phosphatidylethanolamine + CO2 (R02055, EC 4.1.1.65). Catalysed by phosphatidylserine decarboxylase: BLM14_11430.

Further reactions
  1,2-Diacyl-sn-glycerol => Phosphatidate. ATP + 1,2-Diacyl-sn-glycerol <=> ADP + Phosphatidate (R02240, EC 2.7.1.107). Catalysed by diacylglycerol kinase (ATP): BLM14_06190.
  1,2-Diacyl-sn-glycerol => Diacylglycerylhomoserine. 1,2-Diacyl-sn-glycerol + S-Adenosyl-L-methionine <=> Diacylglycerylhomoserine + 5'-Methylthioadenosine (R09072). Catalysed by S-adenosylmethionine-diacylglycerol 3-amino-3-carboxypropyl transferase: BLM14_04750.
  Diacylglycerylhomoserine => Diacylglyceryl-N,N,N-trimethylhomoserine. Diacylglycerylhomoserine + 3 S-Adenosyl-L-methionine <=> Diacylglyceryl-N,N,N-trimethylhomoserine + 3 S-Adenosyl-L-homocysteine (R09073). Catalysed by S-adenosylmethionine-diacylgycerolhomoserine-N-methlytransferase: BLM14_04745.
  Phosphatidylcholine => Choline phosphate + 1,2-Diacyl-sn-glycerol. Phosphatidylcholine + H2O <=> 1,2-Diacyl-sn-glycerol + Choline phosphate (R01312, EC 3.1.4.3). Catalysed by phospholipase C: BLM14_12990.
  sn-Glycero-3-phosphocholine => sn-Glycerol 3-phosphate + Choline. sn-Glycero-3-phosphocholine + H2O <=> Choline + sn-Glycerol 3-phosphate (R01030, EC 3.1.4.46). Catalysed by glycerophosphoryl diester phosphodiesterase: BLM14_04715, BLM14_04720.
  sn-Glycerol 3-phosphate <=> Glycerone phosphate. sn-Glycerol 3-phosphate + NAD+ <=> Glycerone phosphate + NADH + H+ (R00842, EC 1.1.1.94). Catalysed by glycerol-3-phosphate dehydrogenase (NAD(P)+): BLM14_19415.
  1-Acyl-sn-glycerol 3-phosphate => Phosphatidate. Phosphatidate + CoA <=> 1-Acyl-sn-glycerol 3-phosphate + Acyl-CoA (R02241, EC 2.3.1.51). Catalysed by 1-acyl-sn-glycerol-3-phosphate acyltransferase: BLM14_02180.
  sn-Glycerol 3-phosphate <=> Glycerone phosphate. sn-Glycerol 3-phosphate + NADP+ <=> Glycerone phosphate + NADPH + H+ (R00844, EC 1.1.1.94). Catalysed by glycerol-3-phosphate dehydrogenase (NAD(P)+): BLM14_19415.
  sn-Glycerol 3-phosphate <=> Glycerone phosphate. sn-Glycerol 3-phosphate + FAD <=> Glycerone phosphate + FADH2 (R00848, EC 1.1.5.3). Catalysed by glycerol-3-phosphate dehydrogenase: BLM14_17710, BLM14_25695.
  sn-Glycerol 3-phosphate => 1-Acyl-sn-glycerol 3-phosphate. Acyl phosphate + sn-Glycerol 3-phosphate <=> 1-Acyl-sn-glycerol 3-phosphate + Orthophosphate (R12241, EC 2.3.1.275). Catalysed by acyl phosphate:glycerol-3-phosphate acyltransferase: BLM14_10210.
  Phosphatidylethanolamine => Ethanolamine phosphate + 1,2-Diacyl-sn-glycerol. Phosphatidylethanolamine + H2O <=> 1,2-Diacyl-sn-glycerol + Ethanolamine phosphate (R02052, EC 3.1.4.3). Catalysed by phospholipase C: BLM14_12990.
  sn-Glycero-3-phosphoethanolamine => Ethanolamine + sn-Glycerol 3-phosphate. sn-Glycero-3-phosphoethanolamine + H2O <=> Ethanolamine + sn-Glycerol 3-phosphate (R01470, EC 3.1.4.46). Catalysed by glycerophosphoryl diester phosphodiesterase: BLM14_04715, BLM14_04720.
  CDP-diacylglycerol => Phosphatidylglycerophosphate. CDP-diacylglycerol + sn-Glycerol 3-phosphate <=> CMP + Phosphatidylglycerophosphate (R01801, EC 2.7.8.5). Catalysed by CDP-diacylglycerol---glycerol-3-phosphate 3-phosphatidyltransferase: BLM14_11205.
  Phosphatidylglycerol => 1,2-Diacyl-sn-glycerol + 1,2-Diacyl-sn-glycerol. Phosphatidylglycerol + H2O <=> 1,2-Diacyl-sn-glycerol + sn-Glycerol 3-phosphate (R02027, EC 3.1.4.3). Catalysed by phospholipase C: BLM14_12990.
  CDP-diacylglycerol + Phosphatidylglycerol => Cardiolipin. Phosphatidylglycerol + CDP-diacylglycerol <=> Cardiolipin + CMP (R02030, EC 2.7.8.41). Catalysed by cardiolipin synthase (CMP-forming): BLM14_11140.
  Phosphatidylglycerol => Cardiolipin. 2 Phosphatidylglycerol <=> Cardiolipin + Glycerol (R07390, EC 2.7.8.-). Catalysed by cardiolipin synthase A/B: BLM14_15955.
  CDP-diacylglycerol => Phosphatidylcholine. CDP-diacylglycerol + Choline <=> CMP + Phosphatidylcholine (R05794, EC 2.7.8.24). Catalysed by phosphatidylcholine synthase: BLM14_08950.

Other genes on the map
  BLM14_02905: lysophospholipase [K01048; EC 3.1.1.5]

This pathway is Glycerophospholipid metabolism - Phyllobacterium zundukense.
KEGG pathway pht00564
Class: Metabolism > Lipid metabolism

Modules complete in this genome
  Phosphatidylcholine (PC) biosynthesis, PE => PC (M00091)
  Phosphatidylethanolamine (PE) biosynthesis, PA => PS => PE (M00093)
